Pyruvate fermentation to lactate in Alloscardovia theropitheci

Class: Fermentation. Proteins placed by automatic annotation (unreviewed entries).

Sub-pathway: (S)-lactate from pyruvate
Step 1 of 1: L-lactate dehydrogenase (EC 1.1.1.27). Genes: ldh (EJ419_05995, A0A4R0QRI5)
  (S)-lactate + NAD(+) = pyruvate + NADH + H(+) [RHEA:23444]
